DNA replication in Parasutterella muris

Class: Genetic information processing. Proteins placed by automatic annotation (unreviewed entries).

Member: ribonucleoside-diphosphate reductase (EC 1.17.4.1). Genes: E5987_06175 (A0A6L6YGF6), E5987_06180 (A0A6L6YGN9)
  a 2'-deoxyribonucleoside 5'-diphosphate + [thioredoxin]-disulfide + H2O = a ribonucleoside 5'-diphosphate + [thioredoxin]-dithiol [RHEA:23252]
